Tricarboxylic acid cycle in Natronorubrum halalkaliphilum

Class: Carbohydrate metabolism. Proteins placed by automatic annotation (unreviewed entries).

Sub-pathway: (S)-malate from fumarate
Step 1 of 1: fumarate hydratase (EC 4.2.1.2). Genes: fumC (GS429_20340, A0A6B0VT85)
  (S)-malate = fumarate + H2O [RHEA:12460]

Sub-pathway: isocitrate from oxaloacetate
Step 1 of 2: citrate synthase (unknown stereospecificity) (EC 2.3.3.16); citrate (Si)-synthase (EC 2.3.3.1). Genes: GS429_13535 (A0A6B0VQL4)
  oxaloacetate + acetyl-CoA + H2O = citrate + CoA + H(+) [RHEA:16845]

Sub-pathway: succinate from succinyl-CoA (ligase route)
Step 1 of 1: succinate--CoA ligase (ADP-forming) (EC 6.2.1.5); succinate--CoA ligase (GDP-forming) (EC 6.2.1.4). Genes: sucC (GS429_01280, A0A6B0VH22), sucD (GS429_01275, A0A6B0VIT7)
  succinate + ATP + CoA = succinyl-CoA + ADP + phosphate [RHEA:17661]
  GTP + succinate + CoA = succinyl-CoA + GDP + phosphate [RHEA:22120]
